L-proline biosynthesis in Anaeromicropila herbilytica

Class: Amino-acid biosynthesis. Proteins placed by automatic annotation (unreviewed entries).

Sub-pathway: L-glutamate 5-semialdehyde from L-glutamate
Step 1 of 2: glutamate 5-kinase (EC 2.7.2.11). Genes: proB (bsdtb5_18830, A0A7R7ICC4)
  L-glutamate + ATP = L-glutamyl 5-phosphate + ADP [RHEA:14877]
Step 2 of 2: glutamate-5-semialdehyde dehydrogenase (EC 1.2.1.41). Genes: proA (bsdtb5_18860, A0A7R7ID65)
  L-glutamate 5-semialdehyde + phosphate + NADP(+) = L-glutamyl 5-phosphate + NADPH + H(+) [RHEA:19541]

Sub-pathway: L-proline from L-glutamate 5-semialdehyde
Step 1 of 1: pyrroline-5-carboxylate reductase (EC 1.5.1.2). Genes: proC (bsdtb5_41060, A0A7R7IF74)
  L-proline + NAD(+) = (S)-1-pyrroline-5-carboxylate + NADH + 2 H(+) [RHEA:14105]
  L-proline + NADP(+) = (S)-1-pyrroline-5-carboxylate + NADPH + 2 H(+) [RHEA:14109]
